Organism: Aphidius gifuensis. Proteins placed by automatic annotation (unreviewed entries).

Member: glutamate synthase (NADH) (EC 1.4.1.14). Genes: HCN44_005470 (A0A834Y4U6)
  2 L-glutamate + NAD(+) = L-glutamine + 2-oxoglutarate + NADH + H(+) [RHEA:13753]

Pathway: nitrogen metabolism (energy metabolism) in Aphidius gifuensis.
